Adenosylcobalamin biosynthesis in Veillonella criceti

Class: Cofactor biosynthesis. Proteins placed by automatic annotation (unreviewed entries).

Sub-pathway: cob(II)yrinate a,c-diamide from sirohydrochlorin (anaerobic route)
Step 2 of 10: cobalt-factor II C(20)-methyltransferase (EC 2.1.1.151). Genes: cbiL (NCTC12020_00091, A0A380NGA0)
  Co-precorrin-2 + S-adenosyl-L-methionine = Co-precorrin-3 + S-adenosyl-L-homocysteine + H(+) [RHEA:17997]
Step 6 of 10: cobalt-precorrin-5B (C(1))-methyltransferase (EC 2.1.1.195). Genes: cbiD (NCTC12020_00075, A0A380NF40)
  Co-precorrin-5B + S-adenosyl-L-methionine = Co-precorrin-6A + S-adenosyl-L-homocysteine [RHEA:26285]
Step 10 of 10: cobyrinate a,c-diamide synthase (glutamine-hydrolyzing) (EC 6.3.5.11). Genes: cobB (NCTC12020_00092, A0A380NFR5)
  cob(II)yrinate + 2 L-glutamine + 2 ATP + 2 H2O = cob(II)yrinate a,c diamide + 2 L-glutamate + 2 ADP + 2 phosphate + 2 H(+) [RHEA:26289]

Sub-pathway: adenosylcobalamin from cob(II)yrinate a,c-diamide
Step 2 of 7: corrinoid adenosyltransferase (EC 2.5.1.17). Genes: yvqK_1 (NCTC12020_00429, A0A380NH31)
  2 cob(II)alamin + reduced [electron-transfer flavoprotein] + 2 ATP = 2 adenosylcob(III)alamin + 2 triphosphate + oxidized [electron-transfer flavoprotein] + 3 H(+) [RHEA:28671]
  2 cob(II)yrinate a,c diamide + reduced [electron-transfer flavoprotein] + 2 ATP = 2 adenosylcob(III)yrinate a,c-diamide + 2 triphosphate + oxidized [electron-transfer flavoprotein] + 3 H(+) [RHEA:11528]
Step 5 of 7: adenosylcobinamide-phosphate guanylyltransferase (EC 2.7.7.62); adenosylcobinamide kinase (EC 2.7.1.156). Genes: cobP (NCTC12020_00427, A0A380NHM1)
  adenosylcob(III)inamide phosphate + GTP + H(+) = adenosylcob(III)inamide-GDP + diphosphate [RHEA:22712]
  adenosylcob(III)inamide + ATP = adenosylcob(III)inamide phosphate + ADP + H(+) [RHEA:15769]
  adenosylcob(III)inamide + GTP = adenosylcob(III)inamide phosphate + GDP + H(+) [RHEA:15765]
Step 7 of 7: adenosylcobinamide-GDP ribazoletransferase (EC 2.7.8.26). Genes: cobS (NCTC12020_00424, A0A380NI41)
  alpha-ribazole 5'-phosphate + adenosylcob(III)inamide-GDP = adenosylcob(III)alamin 5'-phosphate + GMP + H(+) [RHEA:23560]
  alpha-ribazole + adenosylcob(III)inamide-GDP = adenosylcob(III)alamin + GMP + H(+) [RHEA:16049]

Not placed at a step:
Other members. Genes: cbiT (NCTC12020_00077, A0A380NF54), cobH (NCTC12020_00082, A0A380NF79), cbiE (NCTC12020_00076, A0A380NFN9), cobK (NCTC12020_00081, A0A380NFQ0), cbiH (NCTC12020_00080, A0A380NG77), cobQ (NCTC12020_00426, A0A380NH16), cobD (NCTC12020_00425, A0A380NHJ6)
